L-lysine degradation via saccharopine pathway in Brucella suis 1330

Class: Amino-acid degradation. Proteins placed by automatic annotation (unreviewed entries).

Sub-pathway: glutaryl-CoA from L-lysine
Step 6 of 6: dihydrolipoyllysine-residue succinyltransferase (EC 2.3.1.61). Genes: sucB (BS1330_I1916, A0A0H3GDF8)
  N(6)-[(R)-dihydrolipoyl]-L-lysyl-[protein] + succinyl-CoA = N(6)-[(R)-S(8)-succinyldihydrolipoyl]-L-lysyl-[protein] + CoA [RHEA:15213]
